Pathway: Galactose metabolism - Pseudosulfitobacter pseudonitzschiae
KEGG pathway spse00052
Organism: Pseudosulfitobacter pseudonitzschiae (Prokaryotes > Bacteria > Alphaproteobacteria > Pseudosulfitobacter)
Projected from a reference pathway through KEGG orthologs, so not all of it need apply to this organism.
Class: Metabolism > Carbohydrate metabolism

Galactonate degradation, De Ley-Doudoroff pathway, galactonate => glycerate-3P (module M00552, complete in this genome)
(1) D-Galactonate => 2-Dehydro-3-deoxy-D-galactonate. D-Galactonate <=> 2-Dehydro-3-deoxy-D-galactonate + H2O (R03033, EC 4.2.1.6). Catalysed by galactonate dehydratase: dgoD (SULPSESMR1_02319).
(2) 2-Dehydro-3-deoxy-D-galactonate => 2-Dehydro-3-deoxy-6-phospho-D-galactonate. ATP + 2-Dehydro-3-deoxy-D-galactonate <=> ADP + 2-Dehydro-3-deoxy-6-phospho-D-galactonate (R03387, EC 2.7.1.58). Catalysed by 2-dehydro-3-deoxygalactonokinase: dgoK1 (SULPSESMR1_02140).
(3) 2-Dehydro-3-deoxy-6-phospho-D-galactonate => D-Glyceraldehyde 3-phosphate. 2-Dehydro-3-deoxy-6-phospho-D-galactonate <=> Pyruvate + D-Glyceraldehyde 3-phosphate (R01064, EC 4.1.2.21). Catalysed by 2-dehydro-3-deoxyphosphogalactonate aldolase: dgoA (SULPSESMR1_02139).
(4) D-Glyceraldehyde 3-phosphate => 3-Phospho-D-glyceroyl phosphate. D-Glyceraldehyde 3-phosphate + Orthophosphate + NAD+ <=> 3-Phospho-D-glyceroyl phosphate + NADH + H+ (R01061, EC 1.2.1.12). Catalysed by glyceraldehyde 3-phosphate dehydrogenase (phosphorylating): gap (SULPSESMR1_01134), gapB (SULPSESMR1_01136).
(5) 3-Phospho-D-glyceroyl phosphate => 3-Phospho-D-glycerate. ATP + 3-Phospho-D-glycerate <=> ADP + 3-Phospho-D-glyceroyl phosphate (R01512, EC 2.7.2.3). Catalysed by phosphoglycerate kinase: pgk (SULPSESMR1_01106).

Galactose degradation, Leloir pathway, galactose => alpha-D-glucose-1P (module M00632, partly present)
(1) D-Galactose <=> alpha-D-Galactose (R10619, EC 5.1.3.3). Catalysed by aldose 1-epimerase: galM (SULPSESMR1_01333).
(2) alpha-D-Galactose => alpha-D-Galactose 1-phosphate. Reaction R01092. No gene is listed for this step.
(3) alpha-D-Galactose 1-phosphate + UDP-glucose <=> UDP-alpha-D-galactose + D-Glucose 1-phosphate. Reaction R00955. No gene is listed for this step.
(4) UDP-alpha-D-galactose <=> UDP-glucose. UDP-glucose <=> UDP-alpha-D-galactose (R00291, EC 5.1.3.2). Catalysed by UDP-glucose 4-epimerase: galE (SULPSESMR1_01392), galE (SULPSESMR1_03094).

Further reactions
- Galactitol => D-Tagatose. Galactitol + NAD+ <=> D-Tagatose + NADH + H+ (R02928, EC 1.1.1.16). Catalysed by galactitol 2-dehydrogenase / sorbitol dehydrogenase: polS (SULPSESMR1_00923).
- D-Galactose => D-Galactono-1,4-lactone. D-Galactose + NAD+ <=> D-Galactono-1,4-lactone + NADH + H+ (R01094, EC 1.1.1.48). Catalysed by galactose dehydrogenase: xylB (SULPSESMR1_02141).
- D-Galactose => D-Galactono-1,4-lactone. D-Galactose + NADP+ <=> D-Galactono-1,4-lactone + NADPH + H+ (R01097, EC 1.1.1.120, 1.1.1.48). Catalysed by galactose dehydrogenase: xylB.
- alpha-D-Glucose <=> alpha-D-Glucose 6-phosphate. ATP + alpha-D-Glucose <=> ADP + alpha-D-Glucose 6-phosphate (R01786, EC 2.7.1.2). Catalysed by glucokinase: glk (SULPSESMR1_00267).
- D-Glucose 1-phosphate <=> UDP-glucose. UTP + D-Glucose 1-phosphate <=> Diphosphate + UDP-glucose (R00289, EC 2.7.7.9). Catalysed by UTP--glucose-1-phosphate uridylyltransferase: gtaB (SULPSESMR1_03095).
- D-Glucose 1-phosphate <=> alpha-D-Glucose 6-phosphate (R00959, EC 5.4.2.2). Catalysed by phosphoglucomutase: pgm (SULPSESMR1_01532).

Modules complete in this genome
- Galactonate degradation, De Ley-Doudoroff pathway, galactonate => glycerate-3P (M00552)
